Pathway: O-Antigen nucleotide sugar biosynthesis - Virgibacillus salarius
KEGG pathway vss00541
Organism: Virgibacillus salarius (Prokaryotes > Bacteria > Bacilli > Virgibacillus)
Genes are placed on KEGG's reference pathway by orthology. The organism may not use every step.
Only part of this genome's gene assignments is listed here.
Class: Metabolism > Glycan biosynthesis and metabolism

dTDP-D-Fuc4NAc biosynthesis, Glc-1P => dTDP-D-Fuc4NAc (module M01025, partly present):
Step 1: D-Glucose 1-phosphate => dTDP-glucose. Reaction R02328.
Step 2: dTDP-glucose => dTDP-4-oxo-6-deoxy-D-glucose. dTDP-glucose <=> dTDP-4-oxo-6-deoxy-D-glucose + H2O (R06513, EC 4.2.1.46). Catalysed by dTDP-glucose 4,6-dehydratase: rfbB (PD280_11365).
Step 3: dTDP-4-oxo-6-deoxy-D-glucose => dTDP-4-amino-4,6-dideoxy-D-galactose. dTDP-4-amino-4,6-dideoxy-D-galactose + 2-Oxoglutarate <=> dTDP-4-oxo-6-deoxy-D-glucose + L-Glutamate (R04438, EC 2.6.1.59). Catalysed by dTDP-4-amino-4,6-dideoxygalactose transaminase: rffA (PD280_11345).
Step 4: dTDP-4-amino-4,6-dideoxy-D-galactose => dTDP-4-acetamido-4,6-dideoxy-alpha-D-galactose. Reaction R10142.

Further reactions:
  UDP-2,3-diacetamido-2,3-dideoxy-alpha-D-glucuronate <=> UDP-2,3-diacetamido-2,3-dideoxy-alpha-D-mannuronate (R09600, EC 5.1.3.23). Catalysed by UDP-GlcNAc3NAcA epimerase: wecB (PD280_03305).
  UDP-N-acetyl-alpha-D-glucosamine <=> UDP-N-acetyl-D-mannosamine (R00420, EC 5.1.3.14). Catalysed by UDP-N-acetylglucosamine 2-epimerase (non-hydrolysing): wecB (PD280_09545).
  N-Acetyl-alpha-D-glucosamine 1-phosphate => UDP-N-acetyl-alpha-D-glucosamine. UTP + N-Acetyl-alpha-D-glucosamine 1-phosphate <=> Diphosphate + UDP-N-acetyl-alpha-D-glucosamine (R00416, EC 2.7.7.23). Catalysed by bifunctional UDP-N-acetylglucosamine pyrophosphorylase / glucosamine-1-phosphate N-acetyltransferase: glmU (PD280_05685).
